Thiamine diphosphate biosynthesis in Glarea lozoyensis ATCC 20868

Class: Cofactor biosynthesis. Proteins placed by automatic annotation (unreviewed entries).

Sub-pathway: thiamine diphosphate from thiamine
Step 1 of 1: thiamine diphosphokinase (EC 2.7.6.2). Genes: GLAREA_08241 (S3CGK3)
  thiamine + ATP = thiamine diphosphate + AMP + H(+) [RHEA:11576]

Sub-pathway: thiamine phosphate from 4-amino-2-methyl-5-diphosphomethylpyrimidine and 4-methyl-5-(2-phosphoethyl)-thiazole
Step 1 of 1: thiamine phosphate synthase (EC 2.5.1.3); hydroxyethylthiazole kinase (EC 2.7.1.50). Genes: GLAREA_11575 (S3CIA1)
  2-[(2R,5Z)-2-carboxy-4-methylthiazol-5(2H)-ylidene]ethyl phosphate + 4-amino-2-methyl-5-(diphosphooxymethyl)pyrimidine + 2 H(+) = thiamine phosphate + CO2 + diphosphate [RHEA:47844]
  4-methyl-5-(2-phosphooxyethyl)-thiazole + 4-amino-2-methyl-5-(diphosphooxymethyl)pyrimidine + H(+) = thiamine phosphate + diphosphate [RHEA:22328]
  2-(2-carboxy-4-methylthiazol-5-yl)ethyl phosphate + 4-amino-2-methyl-5-(diphosphooxymethyl)pyrimidine + 2 H(+) = thiamine phosphate + CO2 + diphosphate [RHEA:47848]
  5-(2-hydroxyethyl)-4-methylthiazole + ATP = 4-methyl-5-(2-phosphooxyethyl)-thiazole + ADP + H(+) [RHEA:24212]

Not placed at a step:
Member. Genes: GLAREA_01701 (S3CKT2)
  N(6)-(pyridoxal phosphate)-L-lysyl-[4-amino-5-hydroxymethyl-2-methylpyrimidine phosphate synthase] + L-histidyl-[4-amino-5-hydroxymethyl-2-methylpyrimidine phosphate synthase] + 2 Fe(3+) + 4 H2O = L-lysyl-[4-amino-5-hydroxymethyl-2-methylpyrimidine phosphate synthase] + (2S)-2-amino-5-hydroxy-4-oxopentanoyl-[4-amino-5-hydroxymethyl-2-methylpyrimidine phosphate synthase] + 4-amino-2-methyl-5-(phosphooxymethyl)pyrimidine + 3-oxopropanoate + 2 Fe(2+) + 2 H(+) [RHEA:65756]
